# cell wall > precursor synthesis > sugar kinases

Organism: Chlamydomonas reinhardtii
Source: MapMan bin assignment (MapMan 3, JGI v5.5)

cell wall > precursor synthesis > sugar kinases > glucuronic acid kinase (1):
CHLRE_02g107600v5

Identifier: 10.1.30
Parent bin: cell wall > precursor synthesis
Child terms with annotated genes: cell wall > precursor synthesis > sugar kinases > glucuronic acid kinase (1)
